Organism: Sus scrofa

Inferred computationally, by protein orthology, from the curated human pathway; names of forms and residue numbers follow that pathway's proteins.

Steps, following the curated links (steps without a link are placed after those that make their inputs):

1. Metallochaperone inserts 2Cu2+ into MT-CO2
Reaction: 2 COX17:Cu [mitochondrial intermembrane space] + MT-CO2:COX20:TMEM177 [mitochondrial inner membrane] → 2 COX17 [mitochondrial intermembrane space] + COX20:TMEM177 [mitochondrial inner membrane] + MT-CO2:Mg2+:CuA [mitochondrial inner membrane]
Enzyme or catalyst: metallochaperone complex [mitochondrial inner membrane], copper chaperone activity (active unit: COX11 dimer)
Where:
  COX17:Cu = complex of Cu+/Cu2+, COX17
  Cu+/Cu2+ = copper cation
  MT-CO2:COX20:TMEM177 = complex of MT-CO2:Mg2+, COX20:TMEM177
  MT-CO2:Mg2+ = complex of Mg2+, nascent MT-CO2 (COX2)
  COX20:TMEM177 = complex of COX20, TMEM177
  MT-CO2:Mg2+:CuA = complex of Mg2+, nascent MT-CO2 (COX2), CuA
  CuA = complex of Cu1+, Cu2+
  Cu1+ = copper(1+)
  metallochaperone complex = complex of COX19, COA3, Ghost homologue of COA5, SCO1, COX11 dimer, COQ10A,B, COX15, COX16, SCO2
  COX11 dimer = complex of 2 COX11
  COQ10A,B = any of COQ10A, COQ10B
References, PMID: 25926683, 34504870, 35750769
Followed by: step 2

2. MT-CO1 and MT-CO2 complexes associate, installing heme moieties
Reaction: COX8A,C [mitochondrial inner membrane] + 3 heme A [mitochondrial inner membrane] + COX7B [mitochondrial inner membrane] + COX7C [mitochondrial inner membrane] + MT-CO1:Cu2+:Mg2+:PE:CL:MITRAC:TIMM21:COX4:COX5A:COX6C [mitochondrial inner membrane] + MT-CO2:Mg2+:CuA [mitochondrial inner membrane] → TIMM21 [mitochondrial intermembrane space] + holo-MT-CO1,2 complex [mitochondrial inner membrane]
Enzyme or catalyst: metallochaperone complex [mitochondrial inner membrane], copper chaperone activity (active unit: COX11 dimer)
Where:
  COX8A,C = any of COX8A, COX8C
  heme A = ferroheme a(2-)
  MT-CO1:Cu2+:Mg2+:PE:CL:MITRAC:TIMM21:COX4:COX5A:COX6C = complex of MT-CO1:Cu2+:Mg2+:PE:CL, COX6C(1-75), MITRAC, COX4I1,2, TIMM21, COX5A
  MT-CO1:Cu2+:Mg2+:PE:CL = complex of PE, Mg2+, nascent MT-CO1 (COX1), CL, Cu2+
  PE = phosphatidylethanolamine zwitterion
  CL = cardiolipin
  MITRAC = complex of COA3, SMIM20, CMC1, COX14, SURF1, COA1
  COX4I1,2 = any of COX4I1, COX4I2
  holo-MT-CO1,2 complex = complex of MT-CO1:heme a:heme a3:Cu2+:Mg2+:PE:CL, COX8A,C, MT-CO2:heme a:CuA:Mg2+, COX7B, COX7C, COX6C(1-75), MITRAC, COX4I1,2, COX5A
  MT-CO1:heme a:heme a3:Cu2+:Mg2+:PE:CL = complex of PE, Mg2+, nascent MT-CO1 (COX1), heme A, CL, heme a3, Cu2+
  heme a3 = ferriheme a3(1-)
  MT-CO2:heme a:CuA:Mg2+ = complex of Mg2+, heme A, nascent MT-CO2 (COX2), CuA
References, PMID: 25959673, 9843204, 15764605, 34428995, 19625251, 33129245
Followed by: step 3

3. MT-CO3, COX6A,B,7A and NDUFA4 bind to holo-MT-CO1,2 complex
Reaction: COX7A1,2,2L + NDUFA4:CL + holo-MT-CO1,2 complex + COX6A:PE + COX6B1,2 + MT-CO3:PE:CL → Cytochrome c oxidase + MITRAC
Location: mitochondrial inner membrane
Activators (+): HIGD1A | HIGD2A
Where:
  COX7A1,2,2L = any of COX7A1, COX7A2, COX7A2L
  NDUFA4:CL = complex of NDUFA4 (COXFA4), CL
  COX6A:PE = complex of PE, COX6A1,2
  COX6A1,2 = any of COX6A1, COX6A2
  COX6B1,2 = any of COX6B1, COX6B2
  MT-CO3:PE:CL = complex of PE, MT-CO3 (COX3), CL
  Cytochrome c oxidase = complex of COX7A1,2,2L, COX catalytic core, NDUFA4:CL, COX8A,C, COX7B, COX7C, COX6C(1-75), COX6A:PE, COX4I1,2, COX6B1,2, COX5A, COX5B:Zn2+
  COX catalytic core = complex of MT-CO1:heme a:heme a3:Cu2+:Mg2+:PE:CL, MT-CO2:heme a:CuA:Mg2+, MT-CO3:PE:CL
  COX5B:Zn2+ = complex of COX5B, Zn2+
References, PMID: 31536960, 32375044, 32317297, 28870773, 22342701, 23746447, 33291261
Followed by: step 4

4. Nascent MT-CO1 binds to MITRAC, Mg2+, PE, CL
Reaction: PE [mitochondrial inner membrane] + Mg2+ [mitochondrial matrix] + nascent MT-CO1 (COX1) [mitochondrial inner membrane] + CL [mitochondrial inner membrane] + MITRAC [mitochondrial inner membrane] → MT-CO1:Mg2+:PE:CL:MITRAC [mitochondrial inner membrane]
Where:
  MT-CO1:Mg2+:PE:CL:MITRAC = complex of MT-CO1:Mg2+:PE:CL, MITRAC
  MT-CO1:Mg2+:PE:CL = complex of PE, Mg2+, nascent MT-CO1 (COX1), CL
References, PMID: 26321642, 28082314, 9843204, 23260140
Followed by: step 5

5. TIMM21 carries COX4, COX5A, COX6C to MT-CO1:MITRAC
Reaction: MT-CO1:Mg2+:PE:CL:MITRAC [mitochondrial inner membrane] + TIMM21:COX4:COX5A:COX6C [mitochondrial intermembrane space] → MT-CO1:Mg2+:PE:CL:MITRAC:TIMM21:COX4:COX5A:COX6C [mitochondrial inner membrane]
Where:
  TIMM21:COX4:COX5A:COX6C = complex of COX6C(1-75), TIMM21, COX4I1,2, COX5A
  MT-CO1:Mg2+:PE:CL:MITRAC:TIMM21:COX4:COX5A:COX6C = complex of MT-CO1:Mg2+:PE:CL, COX6C(1-75), MITRAC, COX4I1,2, TIMM21, COX5A
References, PMID: 26321642, 28082314, 23260140
Followed by: step 6

6. Metallochaperone inserts Cu2+ into MT-CO1
Reaction: COX17:Cu [mitochondrial intermembrane space] + MT-CO1:Mg2+:PE:CL:MITRAC:TIMM21:COX4:COX5A:COX6C [mitochondrial inner membrane] → COX17 [mitochondrial intermembrane space] + MT-CO1:Cu2+:Mg2+:PE:CL:MITRAC:TIMM21:COX4:COX5A:COX6C [mitochondrial inner membrane]
Enzyme or catalyst: metallochaperone complex [mitochondrial inner membrane], copper chaperone activity (active unit: COX11 dimer)
References, PMID: 25926683, 34504870, 35750769, 23345593
Followed by: step 2

7. COX18 inserts nascent MT-CO2 in COX20:TMEM77
Reaction: Mg2+ [mitochondrial matrix] + COX20:TMEM177 [mitochondrial inner membrane] + nascent MT-CO2 (COX2) [mitochondrial matrix] → MT-CO2:COX20:TMEM177 [mitochondrial inner membrane]
Enzyme or catalyst: COX18 [mitochondrial inner membrane], membrane insertase activity
References, PMID: 28330871, 29154948, 23125284, 24403053

Members (41): CMC1, COA1, COA3, COQ10A, COQ10B, COX1, COX11, COX14, COX15, COX16, COX17, COX18, COX19, COX2, COX20, COX3, COX4I1, COX4I2, COX5A, COX5B, COX6A1, COX6A2, COX6B1, COX6B2, COX6C, COX7A1, COX7A2, COX7A2L, COX7B, COX7C, COX8A, COX8C, COXFA4, HIGD1A, HIGD2A, SCO1, SCO2, SMIM20, SURF1, TIMM21, TMEM177

Name of the pathway: Complex IV assembly
Reactome R-SSC-9864848; GO: mitochondrial respiratory chain complex IV assembly (GO:0033617)

Part of: Respiratory electron transport

References, PMID: 15119951, 33008142, 28870773, 21179059, 37247261, 30030519, 35750769, 33129245